Urea cycle in Falsibacillus albus

Class: Nitrogen metabolism. Proteins placed by automatic annotation (unreviewed entries).

Sub-pathway: L-ornithine and urea from L-arginine
Step 1 of 1: arginase (EC 3.5.3.1). Genes: rocF (D9X91_18660, A0A3L7JS02)
  L-arginine + H2O = urea + L-ornithine [RHEA:20569]
